One subsystem of EMBL GEMs Mycobacterium fortuitum CT6, a genome-scale metabolic model of Mycobacterium fortuitum CT6: 19 reactions and 12 genes.
The model file names no subsystems; reactions are grouped by the subsystem or pathway that their identifiers have in BiGG, VMH, KEGG or MetaCyc, so a group may be only a fragment of its pathway.

1. Homoserine O trans acetylase, EC 2.3.1.31
   Acetyl-CoA + L-Homoserine ⇌ CoA + O Acetyl L homoserine  (cytosol)
   Genes: metX

2. O acetylhomoserine  thiol  lyase, EC 2.5.1.49
   Hydrogen sulfide + O Acetyl L homoserine → Acetate + H+ + L-Homocysteine  (cytosol)

3. Adenosylhomocysteinase, EC 3.3.1.1
   S-Adenosyl-L-homocysteine + H2O ⇌ Adenosine + L-Homocysteine  (cytosol)
   Genes: ahcY

4. Cystathionine beta synthase, EC 4.2.1.22
   L-Homocysteine + L-Serine → L-Cystathionine + H2O  (cytosol)
   Genes: WP_003884378.1

5. Cystathionine g lyase, EC 4.4.1.1
   L-Cystathionine + H2O → 2-Oxobutanoate + L-Cysteine + Ammonium  (cytosol)
   Genes: WP_054601949.1

6. O-succinylhomoserine lyase (L-cysteine), EC 2.5.1.48
   L-Cysteine + O-Succinyl-L-homoserine → L-Cystathionine + H+ + Succinate  (cytosol)
   Genes: WP_054601949.1 or (OF855_RS03765 and OF855_RS23430)

7. Cystathionine b-lyase, EC 4.4.1.8
   L-Cystathionine + H2O → L-Homocysteine + Ammonium + Pyruvate  (cytosol)
   Genes: OF855_RS08500

8. Homocysteine S-methyltransferase, EC 2.1.1.10
   S-Adenosyl-L-methionine + L-Homocysteine → S-Adenosyl-L-homocysteine + H+ + L-Methionine  (cytosol)
   Genes: WP_054603390.1

9. Cytosine 5 methyltransferase, EC 2.1.1.37
   S-Adenosyl-L-methionine + Cytosine ⇌ S-Adenosyl-L-homocysteine + H+ + 5-Methylcytosine  (cytosol)

10. Methionine adenosyltransferase, EC 2.5.1.6
   ATP + H2O + L-Methionine → S-Adenosyl-L-methionine + Phosphate + Diphosphate  (cytosol)
   Genes: metK

11. Methionine oxidation (spontaneous)
   Hydrogen peroxide + L-Methionine → H2O + L-Methionine Sulfoxide  (cytosol)
   Genes: none (spontaneous)

12. L-methionine-S-oxide reductase, EC 1.8.4.14
   L-Methionine Sulfoxide + Reduced thioredoxin → H2O + L-Methionine + Oxidized thioredoxin  (cytosol)
   Genes: msrA

13. Methionine oxidation 2 (spontaneous)
   Hydrogen peroxide + L-Methionine → H2O + L-methionine-R-sulfoxide  (cytosol)
   Genes: none (spontaneous)

14. L-methionine-R-sulfoxide reductase, EC 1.8.4.14
   L-methionine-R-sulfoxide + Reduced thioredoxin → H2O + L-Methionine + Oxidized thioredoxin  (cytosol)
   Genes: msrB

15. Methionine synthase, EC 2.1.1.13
   5-Methyltetrahydrofolate + L-Homocysteine → H+ + L-Methionine + 5,6,7,8-Tetrahydrofolate  (cytosol)
   Genes: WP_054604170.1

16. METS, EC 2.1.1.13
   5-Methyltetrahydrofolate + L-Homocysteine → L-Methionine + 5,6,7,8-Tetrahydrofolate  (cytosol)
   Genes: WP_054604170.1

17. Homoserine O-succinyltransferase, EC 2.3.1.46
   L-Homoserine + Succinyl-CoA → CoA + O-Succinyl-L-homoserine  (cytosol)

18. O-succinylhomoserine lyase (H2S), EC 2.5.1.48
   Hydrogen sulfide + O-Succinyl-L-homoserine → H+ + L-Homocysteine + Succinate  (cytosol)
   Genes: WP_054601949.1

19. O succinylhomoserine lyase  elimination   reversible, EC 4.2.99.9
   H2O + O-Succinyl-L-homoserine → 2-Oxobutanoate + H+ + Ammonium + Succinate  (cytosol)
   Genes: WP_054601949.1 or (OF855_RS03765 and OF855_RS23430)

Subsystem: Methionine Metabolism